Organism: Morganella morganii subsp. morganii KT
Category: Metabolite Pathway / Metabolic
Propagated by homology from SMP0002040

Summary
Uracil is a pyrimidine nucleobase found in RNA, and can be used as a source of nitrogen for E. coli. There are at least three pathways through which uracil is degraded. This one begins with uracil, which originates from purine degradation. The putative monooxygenase enzyme rutA catalyzes the breakdown of uracil into peroxyaminoacrylate, using FMNH2 as a cofactor. Peroxyaminoacrylate is then broken down into both carbamic acid and 3-aminoacrylate following the addition of a water molecule by the putative isochorismatase family protein rutB. Carbamic acid can then spontaneously, with the addition of a hydrogen ion, split into an ammonium ion and a molecule of carbon dioxide. 3-aminoacrylate, on the other hand, is catalyzed by the UPF0076 protein rutC to form 2-aminoacrylic acid. This compound enters into a reaction catalyzed by protein rutD, which adds a water molecule and hydrogen ion and forms malonic semialdehyde with ammonium being a byproduct. Finally, the putative NADH dehydrogenase/NAD(P)H nitroreductase rutE complex converts malonic semialdehyde into hydroxypropionic acid, which is then used to form other necessary chemicals. The ammonium ions produced will be the important source of nitrogen for the bacteria.

Proteins
Epoxide hydrolase; Oxygen-insensitive NAD(P)H nitroreductase; Uroporphyrinogen decarboxylase; Isochorismatase

Genes in the diagram
MU9_2883, MU9_2235, MU9_1082, MU9_150, hemE, MU9_1912

Compounds and other labels in the diagram
2-Aminoacrylic acid; 3-Aminoacrylate; Ammonium; an unknown oxidized electron acceptor; an unknown reduced electron acceptor; Carbamic acid; Carbon dioxide; Flavin Mononucleotide; FMNH2; Hydrogen Ion; Hydroxypropionic acid; Malonic semialdehyde; NADP; NADPH; Oxygen; Peroxyaminoacrylate; Uracil; Water

Pathway: Uracil Degradation III (SMP0645635, PW685980)